Pathway: Proteasome - Tessaracoccus lacteus
KEGG pathway tls03050
Organism: Tessaracoccus lacteus (Prokaryotes > Bacteria > Actinomycetota > Tessaracoccus)
Genes are placed on KEGG's reference pathway by orthology. The organism may not use every step.
Only part of this genome's gene assignments is listed here.
Class: Genetic Information Processing > Folding, sorting and degradation

Genes:
- prcA (QH948_07040): proteasome alpha subunit [K03432; EC 3.4.25.1]
- prcB (QH948_07045): proteasome beta subunit [K03433; EC 3.4.25.1]
